Glycine biosynthesis in Gimesia alba

Class: Amino-acid biosynthesis. Proteins placed by automatic annotation (unreviewed entries).

Sub-pathway: glycine from L-serine
Step 1 of 1: glycine hydroxymethyltransferase (EC 2.1.2.1). Genes: glyA (Pan241w_23050, A0A517RED1)
  (6R)-5,10-methylene-5,6,7,8-tetrahydrofolate + glycine + H2O = (6S)-5,6,7,8-tetrahydrofolate + L-serine [RHEA:15481]
